L-arabinan degradation in Saccharobesus litoralis

Class: Glycan metabolism. Proteins placed by automatic annotation (unreviewed entries).

Other members. Genes: C2869_21795 (A0A2S0VY38)
